# Cell wall organisation > sporopollenin > exine wall formation

Organism: Lolium perenne
Source: MapMan bin assignment (PLAZA 5.0)

Cell wall organisation > sporopollenin > exine wall formation > exine patterning factor (DEX1) (1):
V3.Lp_scaffold_672G30

Cell wall organisation > sporopollenin > exine wall formation > exine patterning factor (NEF1) (1):
- V3.Lp_chr4_0G16272

Cell wall organisation > sporopollenin > exine wall formation > primexine deposition factor (NPU) (1):
V3.Lp_chr1_0G4536

Identifier: 21.8.3
Parent bin: Cell wall organisation > sporopollenin
Child terms with annotated genes: Cell wall organisation > sporopollenin > exine wall formation > exine patterning factor (DEX1) (1); Cell wall organisation > sporopollenin > exine wall formation > exine patterning factor (NEF1) (1); Cell wall organisation > sporopollenin > exine wall formation > primexine deposition factor (NPU) (1)
